Pathway: Monobactam biosynthesis - Agromyces soli
KEGG pathway asoi00261
Organism: Agromyces soli (Prokaryotes > Bacteria > Actinomycetota > Agromyces)
Derived from the reference map by orthology, which does not show that the pathway is active here.
Class: Metabolism > Biosynthesis of other secondary metabolites

## Reactions
  L-Aspartate => 4-Phospho-L-aspartate. ATP + L-Aspartate <=> ADP + 4-Phospho-L-aspartate (R00480, EC 2.7.2.4). Catalysed by aspartate kinase: MTP13_10455.
  Sulfate => Adenylyl sulfate. ATP + Sulfate <=> Diphosphate + Adenylyl sulfate (R00529, EC 2.7.7.4). Catalysed by sulfate adenylyltransferase subunit 1: MTP13_17680; sulfate adenylyltransferase subunit 2: cysD (MTP13_17685).
  Pyruvate + L-Aspartate 4-semialdehyde => (2S,4S)-4-Hydroxy-2,3,4,5-tetrahydrodipicolinate. L-Aspartate 4-semialdehyde + Pyruvate <=> (2S,4S)-4-Hydroxy-2,3,4,5-tetrahydrodipicolinate + H2O (R10147, EC 4.3.3.7). Catalysed by 4-hydroxy-tetrahydrodipicolinate synthase: MTP13_08085, dapA (MTP13_15950).
  (2S,4S)-4-Hydroxy-2,3,4,5-tetrahydrodipicolinate => 2,3,4,5-Tetrahydrodipicolinate. 2,3,4,5-Tetrahydrodipicolinate + NAD+ + H2O <=> (2S,4S)-4-Hydroxy-2,3,4,5-tetrahydrodipicolinate + NADH + H+ (R04198, EC 1.17.1.8). Catalysed by 4-hydroxy-tetrahydrodipicolinate reductase: dapB (MTP13_15990).
  (2S,4S)-4-Hydroxy-2,3,4,5-tetrahydrodipicolinate => 2,3,4,5-Tetrahydrodipicolinate. 2,3,4,5-Tetrahydrodipicolinate + NADP+ + H2O <=> (2S,4S)-4-Hydroxy-2,3,4,5-tetrahydrodipicolinate + NADPH + H+ (R04199, EC 1.17.1.8). Catalysed by 4-hydroxy-tetrahydrodipicolinate reductase: dapB.

## Other genes on the map
  MTP13_10460: aspartate-semialdehyde dehydrogenase [K00133; EC 1.2.1.11]
